Propanoate metabolism - Comamonas thiooxydans
KEGG pathway ctt00640
Organism: Comamonas thiooxydans (Prokaryotes > Bacteria > Betaproteobacteria > Comamonas)
The steps and any description are KEGG's general ones. This genome's genes are matched to them by orthology.
Class: Metabolism > Carbohydrate metabolism

Methylcitrate cycle (module M00982, complete in this genome)
Step 1: Oxaloacetate + Propanoyl-CoA <=> 2-Methylcitrate. 2-Methylcitrate + CoA <=> Propanoyl-CoA + Oxaloacetate + H2O (R00931, EC 2.3.3.5). Catalysed by 2-methylcitrate synthase: CtCNB1_1269.
Step 2: 2-Methylcitrate => 2-Methyl-trans-aconitate. 2-Methylcitrate <=> 2-Methyl-trans-aconitate + H2O (R11263, EC 4.2.1.117). Catalysed by 2-methylcitrate dehydratase (2-methyl-trans-aconitate forming): CtCNB1_1267.
Step 3: 2-Methyl-trans-aconitate <=> (Z)-But-2-ene-1,2,3-tricarboxylate (R11264, EC 5.3.3.-). Catalysed by 2-methylaconitate isomerase: CtCNB1_1265.
Step 4: (Z)-But-2-ene-1,2,3-tricarboxylate <=> (2S,3R)-3-Hydroxybutane-1,2,3-tricarboxylate. (2S,3R)-3-Hydroxybutane-1,2,3-tricarboxylate <=> (Z)-But-2-ene-1,2,3-tricarboxylate + H2O (R04425, EC 4.2.1.99). Catalysed by aconitate hydratase 2 / 2-methylisocitrate dehydratase: CtCNB1_3384; aconitate hydratase A / 2-methylisocitrate dehydratase: CtCNB1_3356, CtCNB1_3357.
Step 5: (2S,3R)-3-Hydroxybutane-1,2,3-tricarboxylate <=> Succinate. (2S,3R)-3-Hydroxybutane-1,2,3-tricarboxylate <=> Pyruvate + Succinate (R00409, EC 4.1.3.30). Catalysed by isocitrate/methylisocitrate lyase: CtCNB1_3032.
Step 6: Succinate => Fumarate. Quinone + Succinate <=> Hydroquinone + Fumarate (R02164, EC 1.3.5.1). Catalysed by succinate dehydrogenase flavoprotein subunit: CtCNB1_3392; succinate dehydrogenase iron-sulfur subunit: CtCNB1_3393; succinate dehydrogenase cytochrome b subunit: CtCNB1_3390; succinate dehydrogenase membrane anchor subunit: CtCNB1_3391.
Step 7: Fumarate => (S)-Malate. (S)-Malate <=> Fumarate + H2O (R01082, EC 4.2.1.2). Catalysed by fumarate hydratase, class I: CtCNB1_1380; fumarate hydratase, class II: CtCNB1_1382.
Step 8: (S)-Malate => Oxaloacetate. (S)-Malate + NAD+ <=> Oxaloacetate + NADH + H+ (R00342, EC 1.1.1.37). Catalysed by malate dehydrogenase: CtCNB1_3388. Alternatively: (S)-Malate + Quinone <=> Oxaloacetate + Hydroquinone (R00361, EC 1.1.5.4). Catalysed by malate dehydrogenase (quinone): CtCNB1_3636.

Propanoyl-CoA metabolism, propanoyl-CoA => succinyl-CoA (module M00741, partly present)
Step 1: Propanoyl-CoA => (S)-Methylmalonyl-CoA. ATP + Propanoyl-CoA + HCO3- <=> ADP + Orthophosphate + (S)-Methylmalonyl-CoA (R01859, EC 6.4.1.3). Catalysed by propionyl-CoA carboxylase alpha subunit: CtCNB1_2323; propionyl-CoA carboxylase beta subunit: CtCNB1_2324; acetyl-CoA/propionyl-CoA/long-chain acyl-CoA carboxylase, biotin carboxylase, biotin carboxyl carrier protein: CtCNB1_0569.
Step 2: (S)-Methylmalonyl-CoA <=> (R)-Methylmalonyl-CoA. Reaction R02765. No gene is listed for this step.
Step 3: (R)-Methylmalonyl-CoA <=> Succinyl-CoA (R00833, EC 5.4.99.2). Catalysed by methylmalonyl-CoA mutase: CtCNB1_2326.

Further reactions
  Propanoyl-CoA <=> Propenoyl-CoA. Electron-transferring flavoprotein + Propanoyl-CoA <=> Reduced electron-transferring flavoprotein + Propenoyl-CoA (R04432, EC 1.3.8.1). Catalysed by butyryl-CoA dehydrogenase: CtCNB1_0491.
  Propenoyl-CoA <=> 3-Hydroxypropionyl-CoA. 3-Hydroxypropionyl-CoA <=> Propenoyl-CoA + H2O (R03045, EC 4.2.1.17). Catalysed by enoyl-CoA hydratase: CtCNB1_1329, CtCNB1_4056; 3-hydroxyacyl-CoA dehydrogenase / enoyl-CoA hydratase / 3-hydroxybutyryl-CoA epimerase: CtCNB1_1297.
  3-Oxopropanoate => Acetyl-CoA. 3-Oxopropanoate + CoA + NAD+ <=> Acetyl-CoA + CO2 + NADH + H+ (R00705, EC 1.2.1.18, 1.2.1.27). Catalysed by malonate-semialdehyde dehydrogenase (acetylating) / methylmalonate-semialdehyde dehydrogenase: CtCNB1_2302, CtCNB1_2783.
  3-Oxopropanoate => Acetyl-CoA. 3-Oxopropanoate + CoA + NADP+ <=> Acetyl-CoA + CO2 + NADPH + H+ (R00706, EC 1.2.1.18). Catalysed by malonate-semialdehyde dehydrogenase (acetylating) / methylmalonate-semialdehyde dehydrogenase: CtCNB1_2302, CtCNB1_2783.
  Propanoyl-CoA <=> Propionyladenylate. Propionyladenylate + CoA <=> AMP + Propanoyl-CoA (R00926, EC 6.2.1.1, 6.2.1.17). Catalysed by acetyl-CoA synthetase: CtCNB1_1397; propionyl-CoA synthetase: CtCNB1_2278.
  Propionyladenylate <=> Propanoate. ATP + Propanoate <=> Diphosphate + Propionyladenylate (R01354, EC 6.2.1.1, 6.2.1.17). Catalysed by acetyl-CoA synthetase: CtCNB1_1397; propionyl-CoA synthetase: CtCNB1_2278.
  Propanoyl phosphate <=> Propanoyl-CoA. Propanoyl-CoA + Orthophosphate <=> Propanoyl phosphate + CoA (R00921, EC 2.3.1.8). Catalysed by phosphate acetyltransferase: CtCNB1_3189.
  Enzyme N6-(dihydrolipoyl)lysine => Enzyme N6-(lipoyl)lysine. Enzyme N6-(dihydrolipoyl)lysine + NAD+ <=> Enzyme N6-(lipoyl)lysine + NADH + H+ (R07618, EC 1.8.1.4). Catalysed by dihydrolipoyl dehydrogenase: CtCNB1_2134, CtCNB1_2250.
  Propanoate <=> Propanoyl phosphate. ATP + Propanoate <=> ADP + Propanoyl phosphate (R01353, EC 2.7.2.1). Catalysed by acetate kinase: CtCNB1_3188.
  3-Oxopropanoate <=> beta-Alanine. L-Alanine + 3-Oxopropanoate <=> Pyruvate + beta-Alanine (R00907, EC 2.6.1.18). Catalysed by beta-alanine--pyruvate transaminase: CtCNB1_4706.
  beta-Alanine <=> 3-Oxopropanoate. beta-Alanine + 2-Oxoglutarate <=> 3-Oxopropanoate + L-Glutamate (R00908, EC 2.6.1.19). Catalysed by 4-aminobutyrate aminotransferase / (S)-3-amino-2-methylpropionate transaminase / 5-aminovalerate transaminase: CtCNB1_0153.
  Acetyl-CoA => Malonyl-CoA. ATP + Acetyl-CoA + HCO3- <=> ADP + Orthophosphate + Malonyl-CoA (R00742, EC 6.4.1.2). Catalysed by acetyl-CoA carboxylase, biotin carboxylase subunit: CtCNB1_4088; acetyl-CoA carboxylase carboxyl transferase subunit alpha: CtCNB1_1204; acetyl-CoA carboxylase carboxyl transferase subunit beta: CtCNB1_0998; acetyl-CoA carboxylase biotin carboxyl carrier protein: CtCNB1_4089; acetyl-CoA/propionyl-CoA/long-chain acyl-CoA carboxylase, biotin carboxylase, biotin carboxyl carrier protein: CtCNB1_0569.
  Malonyl-CoA => Acetyl-CoA. Malonyl-CoA <=> Acetyl-CoA + CO2 (R00233, EC 4.1.1.9). Catalysed by malonyl-CoA decarboxylase: CtCNB1_1805.
  (S)-Methylmalonate semialdehyde => Propanoyl-CoA. (S)-Methylmalonate semialdehyde + CoA + NAD+ <=> Propanoyl-CoA + CO2 + NADH + H+ (R00935, EC 1.2.1.27). Catalysed by malonate-semialdehyde dehydrogenase (acetylating) / methylmalonate-semialdehyde dehydrogenase: CtCNB1_2302, CtCNB1_2783.
  Succinate <=> Succinyl-CoA. ATP + Succinate + CoA <=> ADP + Orthophosphate + Succinyl-CoA (R00405, EC 6.2.1.5). Catalysed by succinyl-CoA synthetase alpha subunit: CtCNB1_4774; succinyl-CoA synthetase beta subunit: CtCNB1_4775.

Compounds on the reference map, across all species
Acetyl-CoA; Succinate; Thiamin diphosphate; Malonyl-CoA; Succinyl-CoA; beta-Alanine; Propanoyl-CoA; 2-Oxobutanoate; Glycerone phosphate; Propanoate; (S)-Lactate; 3-Oxopropanoate; (S)-Lactaldehyde; Propanal; Acrylic acid; Methylglyoxal; Propane-1,2-diol; (S)-Methylmalonyl-CoA; Propynoate; Lactoyl-CoA; Propenoyl-CoA; 3-Hydroxypropanoate; (R)-Methylmalonyl-CoA; Methylmalonate; 2-Methylcitrate; beta-Alanyl-CoA; Propanoyl phosphate; (Z)-But-2-ene-1,2,3-tricarboxylate; (2S,3R)-3-Hydroxybutane-1,2,3-tricarboxylate; Hydroxyacetone; 3-Hydroxypropionyl-CoA; Propane-1-ol; Propionyladenylate; 2-Hydroxybutanoic acid; 3-Oxopropionyl-CoA; (S)-Methylmalonate semialdehyde; Enzyme N6-(lipoyl)lysine; Enzyme N6-(dihydrolipoyl)lysine; 2-(alpha-Hydroxypropyl)thiamine diphosphate; Enzyme N6-(S-propyldihydrolipoyl)lysine; 2-Methyl-trans-aconitate

Modules complete in this genome
  Methylcitrate cycle (M00982)

Related pathways
  Glycolysis / Gluconeogenesis; Citrate cycle (TCA cycle); Glycine, serine and threonine metabolism; Cysteine and methionine metabolism; Valine, leucine and isoleucine degradation; beta-Alanine metabolism; Pyruvate metabolism; C5-Branched dibasic acid metabolism; Pantothenate and CoA biosynthesis
